Organism: Ehrlichia chaffeensis str. Arkansas. Proteins placed by automatic annotation (unreviewed entries).

Sub-pathway: isocitrate from oxaloacetate
Step 1 of 2: citrate synthase (unknown stereospecificity) (EC 2.3.3.16); citrate (Si)-synthase (EC 2.3.3.1). Genes: gltA (ECH_0124, Q2GHY1)
  oxaloacetate + acetyl-CoA + H2O = citrate + CoA + H(+) [RHEA:16845]
Step 2 of 2: aconitate hydratase (EC 4.2.1.3); 2-methylisocitrate dehydratase (EC 4.2.1.99). Genes: acnA (ECH_1031, Q2GFG6)
  citrate = D-threo-isocitrate [RHEA:10336]
  (2S,3R)-3-hydroxybutane-1,2,3-tricarboxylate = 2-methyl-cis-aconitate + H2O [RHEA:17941]

Sub-pathway: succinate from succinyl-CoA (ligase route)
Step 1 of 1: succinate--CoA ligase (ADP-forming) (EC 6.2.1.5); succinate--CoA ligase (GDP-forming) (EC 6.2.1.4). Genes: sucD (ECH_0980, Q2GFL6)
  succinate + ATP + CoA = succinyl-CoA + ADP + phosphate [RHEA:17661]
  GTP + succinate + CoA = succinyl-CoA + GDP + phosphate [RHEA:22120]

Sub-pathway: fumarate from succinate (eukaryal route)
Step 1 of 1: succinate dehydrogenase (EC 1.3.5.1). Genes: ECH_0316 (Q2GHE6), sdhA (ECH_0315, Q2GHE7)
  a quinone + succinate = fumarate + a quinol [RHEA:40523]

Sub-pathway: (S)-malate from fumarate
Step 1 of 1: fumarate hydratase (EC 4.2.1.2). Genes: fumC (ECH_0376, Q2GH87)
  (S)-malate = fumarate + H2O [RHEA:12460]

Not placed at a step:
Other members. Genes: sdhC (ECH_0918, Q2GFS4), ECH_0917 (Q2GFS5)

Pathway: tricarboxylic acid cycle (carbohydrate metabolism) in Ehrlichia chaffeensis str. Arkansas.
